FoxO signaling pathway - Dipodomys spectabilis (banner-tailed kangaroo rat)
KEGG pathway dsp04068
Organism: Dipodomys spectabilis (banner-tailed kangaroo rat) (Eukaryotes > Animals > Mammals > Rodents)
The steps and any description are KEGG's general ones. This genome's genes are matched to them by orthology.
Class: Environmental Information Processing > Signal transduction

The forkhead box O (FOXO) family of transcription factors regulates the expression of genes in cellular physiological events including apoptosis, cell-cycle control, glucose metabolism, oxidative stress resistance, and longevity. A central regulatory mechanism of FOXO proteins is phosphorylation by the serine-threonine kinase Akt/protein kinase B (Akt/PKB), downstream of phosphatidylinositol 3-kinase (PI3K), in response to insulin or several growth factors. Phosphorylation at three conserved residues results in the export of FOXO proteins from the nucleus to the cytoplasm, thereby decreasing expression of FOXO target genes. In contrast, the stress-activated c-Jun N-terminal kinase (JNK) and the energy sensing AMP-activated protein kinase (AMPK), upon oxidative and nutrient stress stimuli phosphorylate and activate FoxOs. Aside from PKB, JNK and AMPK, FOXOs are regulated by multiple players through several post-translational modifications, including phosphorylation, but also acetylation, methylation and ubiquitylation.

Interactions and regulation (reference wiring, genes placed by orthology)
* Key: -> activation, -| inhibition, => induced expression, =| repressed expression, --- binding, -+- dissociation, ..> indirect effect, -/- lost interaction, ... state change.
* Tgfb1/Tgfb2/Tgfb3 -> Tgfbr1/Tgfbr2
* Tgfbr1/Tgfbr2 -> Smad3
* ADP -> Stk11
* Stk11 -> Prkaa1 group (Prkaa1, Prkaa2, Prkab1, Prkab2, Prkag2, Prkag1, Prkag3); Foxo1 group (Foxo1, Foxo3, Foxo4, Foxo6) (phosphorylation)
* Prkaa1 group -> Foxo1 group (phosphorylation)
* AMP -> Stk11
* Smad4 -> Smad3
* Mapk10/Mapk9/Mapk8 -> Foxo1 group (phosphorylation)
* Stk4 -> Foxo1 group (phosphorylation)
* Nlk -| Foxo1 group (phosphorylation)
* Igf1 -> Igf1r
* Igf1r -> Irs1 group (Irs1, Irs2, Irs4, 122113664 [IRS3])
* Irs1 group -> Pik3cb group (Pik3cb, Pik3ca, Pik3cd, Pik3r2, Pik3r1, 122123339 [PIK3CA_B_D], 122108047 [PIK3R1_2_3])
* Pik3cb group -> Phosphatidylinositol-3,4,5-trisphosphate
* Phosphatidylinositol-3,4,5-trisphosphate -> Pdpk1
* Pdpk1 -> Chuk/Ikbkb; Akt2/Akt1/Akt3; Sgk1 group (Sgk1, Sgk2, 122114215 [SGK1], 122095873 [SGK3]) (phosphorylation)
* Sgk1 group -| Foxo1 group (phosphorylation)
* Akt2/Akt1/Akt3 -> Chuk/Ikbkb (phosphorylation)
* Akt2/Akt1/Akt3 -| Foxo1 group (phosphorylation)
* Chuk/Ikbkb -| Foxo1 group (phosphorylation)
* Chuk/Ikbkb -| Pten
* Pten -| Phosphatidylinositol-3,4,5-trisphosphate (dephosphorylation)
* Ins -> Insr
* Insr -> Irs1 group
* Setd7 -| Foxo1 group (methylation)
* L-Glutamate -> Grm1
* Grm1 --- Homer3/Homer2/Homer1; Agap2
* Homer3/Homer2/Homer1 -> Pik3cb group (indirect effect)
* Agap2 -> Pik3cb group (indirect effect)
* 122112101 [IL6]/122112102 [IL6]/122112217 [IL6] -> Stat3 (indirect effect)
* Stat3 -> Foxo1 group
* Il10 -> Stat3 (indirect effect)
* 122119159 [CSNK1E] -> Foxo1 group (phosphorylation)
* Mapk13/Mapk14/Mapk12 -> Foxo1 group (phosphorylation)
* Cdk2 -| Foxo1 group (phosphorylation)
* Prmt1 -> Foxo1 group (methylation)
* Usp7 -| Foxo1 group
* Foxo1 group => Ccnb1 group (Ccnb1, Ccnb2, Ccnb3, 122106167 [CCNB1]); Ccnd1/122102140 [CCND2]; Ccng2; Cdkn2b; Cdkn2d; Cdkn1a; Cdkn1b; Rbl2; Plk1 group (Plk1, Plk2, Plk3, Plk4, 122110937 [PLK4]); Gadd45b/Gadd45a/Gadd45g; Faslg; Bcl2l11; Tnfsf10; Bcl6; Bnip3; Atg12; Gabarap/Gabarapl1/Gabarapl2; Cat; Sod2; Atm; Pck2/Pck1; G6pc3/G6pc1/G6pc2; Il7r; Klf2; S1pr1/S1pr4; Rag1/Rag2; Fbxo32/Fbxo25; Depp1
* Egf -> Egfr
* Egfr -> Grb2
* Grb2 -> Sos1/Sos2
* Sos1/Sos2 -> Hras/Kras/Nras
* Hras/Kras/Nras -> Braf/Raf1/Araf
* Braf/Raf1/Araf -> Map2k1/Map2k2 (phosphorylation)
* Map2k1/Map2k2 -> Mapk1/Mapk3 (phosphorylation)
* Mapk1/Mapk3 -| Foxo1 group (phosphorylation)

Genes
* Pik3cb (122095294): phosphatidylinositol 4,5-bisphosphate 3-kinase catalytic subunit beta isoform [K00922; EC 2.7.1.153]
* Pik3ca (122107232): phosphatidylinositol 4,5-bisphosphate 3-kinase catalytic subunit alpha isoform [K00922; EC 2.7.1.153]
* Pik3cd (122121501): phosphatidylinositol 4,5-bisphosphate 3-kinase catalytic subunit delta isoform isoform X1 [K00922; EC 2.7.1.153]
* 122123339: phosphatidylinositol 4,5-bisphosphate 3-kinase catalytic subunit delta isoform-like [K00922; EC 2.7.1.153]
* G6pc3 (122103188): glucose-6-phosphatase 3 isoform X1 [K01084; EC 3.1.3.9]
* G6pc1 (122103362): glucose-6-phosphatase catalytic subunit 1 [K01084; EC 3.1.3.9]
* G6pc2 (122120138): glucose-6-phosphatase 2 isoform X1 [K01084; EC 3.1.3.9]
* Pten (122115868): phosphatidylinositol 3,4,5-trisphosphate 3-phosphatase and dual-specificity protein phosphatase PTEN [K01110; EC 3.1.3.16, 3.1.3.48, 3.1.3.67]
* Pck2 (122113486): phosphoenolpyruvate carboxykinase [GTP], mitochondrial isoform X1 [K01596; EC 4.1.1.32]
* Pck1 (122124571): phosphoenolpyruvate carboxykinase, cytosolic [GTP] [K01596; EC 4.1.1.32]
* Cdk2 (122124349): cyclin-dependent kinase 2 isoform X1 [K02206; EC 2.7.11.22]
* Pik3r2 (122100872): LOW QUALITY PROTEIN: phosphatidylinositol 3-kinase regulatory subunit beta [K02649]
* 122108047: phosphoinositide-3-kinase regulatory subunit alpha/beta/delta [K02649]
* Pik3r1 (122117343): phosphatidylinositol 3-kinase regulatory subunit alpha isoform X1 [K02649]
* Hras (122095011): GTPase HRas isoform X1 [K02833]
* Sos1 (122104519): son of sevenless homolog 1 isoform X1 [K03099]
* Sos2 (122106484): son of sevenless homolog 2 [K03099]
* Cat (122117622): catalase [K03781; EC 1.11.1.6]
* Skp2 (122117008): S-phase kinase-associated protein 2 [K03875]
* S1pr1 (122108779): sphingosine 1-phosphate receptor 1 [K04288]
* S1pr4 (122099315): sphingosine 1-phosphate receptor 4 [K04293]
* Egf (122127051): pro-epidermal growth factor [K04357]
* Egfr (122112209): epidermal growth factor receptor isoform X1 [K04361; EC 2.7.10.1]
* Grb2 (122128376): growth factor receptor-bound protein 2 isoform X1 [K04364]
* Braf (122105936): serine/threonine-protein kinase B-raf isoform X1 [K04365; EC 2.7.11.1]
* Raf1 (122107826): RAF proto-oncogene serine/threonine-protein kinase isoform X1 [K04366; EC 2.7.11.1]
* Map2k1 (122114391): dual specificity mitogen-activated protein kinase kinase 1 isoform X1 [K04368; EC 2.7.12.2]
* Map2k2 (122099331): dual specificity mitogen-activated protein kinase kinase 2 [K04369; EC 2.7.12.2]
* Mapk1 (122095844): mitogen-activated protein kinase 1 [K04371; EC 2.7.11.24]
* Mapk3 (122096287): mitogen-activated protein kinase 3 [K04371; EC 2.7.11.24]
* Tgfbr2 (122096026): TGF-beta receptor type-2 [K04388; EC 2.7.11.30]
* Faslg (122103807): tumor necrosis factor ligand superfamily member 6 [K04389]
* Gadd45b (122099301): growth arrest and DNA damage-inducible protein GADD45 beta [K04402]
* Gadd45a (122104319): growth arrest and DNA damage-inducible protein GADD45 alpha [K04402]
* Gadd45g (122113654): growth arrest and DNA damage-inducible protein GADD45 gamma [K04402]
* Stk4 (122120207): serine/threonine-protein kinase 4 [K04411]
* Mapk10 (122097824): mitogen-activated protein kinase 10 isoform X1 [K04440; EC 2.7.11.24]
* Mapk9 (122115378): mitogen-activated protein kinase 9 isoform X1 [K04440; EC 2.7.11.24]
* Mapk8 (122116492): mitogen-activated protein kinase 8 isoform X1 [K04440; EC 2.7.11.24]
* Mapk13 (122111502): mitogen-activated protein kinase 13 [K04441; EC 2.7.11.24]
* Mapk14 (122111503): mitogen-activated protein kinase 14 isoform X1 [K04441; EC 2.7.11.24]
* Mapk12 (122123649): mitogen-activated protein kinase 12 isoform X1 [K04441; EC 2.7.11.24]
* Akt2 (122097416): RAC-beta serine/threonine-protein kinase [K04456; EC 2.7.11.1]
* Akt1 (122101263): RAC-alpha serine/threonine-protein kinase [K04456; EC 2.7.11.1]
* Akt3 (122126696): RAC-gamma serine/threonine-protein kinase isoform X1 [K04456; EC 2.7.11.1]
* Chuk (122115917): inhibitor of nuclear factor kappa-B kinase subunit alpha isoform X1 [K04467; EC 2.7.11.10]
* Nlk (122117356): serine/threonine-protein kinase NLK [K04468; EC 2.7.11.24]
* Ep300 (122123534): histone acetyltransferase p300 [K04498; EC 2.3.1.48]
* Crebbp (122123684): CREB-binding protein isoform X1 [K04498; EC 2.3.1.48]
* Smad4 (122104309): mothers against decapentaplegic homolog 4 [K04501]
* Ccnd1 (122099882): G1/S-specific cyclin-D1 [K04503]
* Ins (122102073): insulin [K04526]
* Insr (122119565): insulin receptor isoform X1 [K04527; EC 2.7.10.1]
* Sod2 (122116093): superoxide dismutase [Mn], mitochondrial isoform X1 [K04564; EC 1.15.1.1]
* Grm1 (122125197): metabotropic glutamate receptor 1 [K04603]
* Tgfbr1 (122121204): TGF-beta receptor type-1 [K04674; EC 2.7.11.30]
* Cdkn2b (122118978): cyclin-dependent kinase 4 inhibitor B [K04685]
* Stat3 (122103310): signal transducer and activator of transcription 3 isoform X1 [K04692]
* Tnfsf10 (122107277): tumor necrosis factor ligand superfamily member 10 [K04721]
* Atm (122110260): serine-protein kinase ATM [K04728; EC 2.7.11.1]
* Il7r (122116962): interleukin-7 receptor subunit alpha [K05072]
* Igf1r (122123999): insulin-like growth factor 1 receptor isoform X1 [K05087; EC 2.7.10.1]
* 122112101: interleukin 6 [K05405]
* 122112102: interleukin 6 [K05405]
* 122112217: interleukin 6 [K05405]
* Il10 (122109459): interleukin-10 [K05443]
* Igf1 (122119198): insulin-like growth factor I isoform X1 [K05459]
* 122106167: LOW QUALITY PROTEIN: G2/mitotic-specific cyclin-B1-like [K05868]
* Ccnb1 (122117245): G2/mitotic-specific cyclin-B1 [K05868]
* Pdpk1 (122123899): 3-phosphoinositide-dependent protein kinase 1 isoform X1 [K06276; EC 2.7.11.1]
* Cdkn2d (122119810): cyclin-dependent kinase 4 inhibitor D [K06623]
* Cdkn1b (122101247): cyclin-dependent kinase inhibitor 1B [K06624]
* Cdkn1a (122111380): cyclin-dependent kinase inhibitor 1 [K06625]
* Plk1 (122116188): serine/threonine-protein kinase PLK1 [K06631; EC 2.7.11.21]
* Mdm2 (122124078): E3 ubiquitin-protein ligase Mdm2 isoform X1 [K06643; EC 2.3.2.27]
* Irs2 (122122851): insulin receptor substrate 2 [K07187]
* Slc2a4 (122100445): solute carrier family 2, facilitated glucose transporter member 4 [K07191]
* Prkaa1 (122116928): 5'-AMP-activated protein kinase catalytic subunit alpha-1 isoform X1 [K07198; EC 2.7.11.31]
* Prkaa2 (122124516): 5'-AMP-activated protein kinase catalytic subunit alpha-2 [K07198; EC 2.7.11.31]
* Prkab1 (122099051): 5'-AMP-activated protein kinase subunit beta-1 isoform X1 [K07199]
* Prkab2 (122108167): 5'-AMP-activated protein kinase subunit beta-2 [K07199]
* Prkag2 (122105896): 5'-AMP-activated protein kinase subunit gamma-2 isoform X1 [K07200]
* Prkag1 (122106330): 5'-AMP-activated protein kinase subunit gamma-1 [K07200]
* Prkag3 (122107430): 5'-AMP-activated protein kinase subunit gamma-3 [K07200]
* Foxo1 (122112570): forkhead box protein O1 [K07201]
* Ikbkb (122107663): inhibitor of nuclear factor kappa-B kinase subunit beta isoform X1 [K07209; EC 2.7.11.10]
* Stk11 (122122873): serine/threonine-protein kinase STK11 isoform X1 [K07298; EC 2.7.11.1]
* Kras (122098841): GTPase KRas isoform X1 [K07827]
* Nras (122118367): GTPase NRas [K07828]
* Atg12 (122102007): ubiquitin-like protein ATG12 [K08336]
* Gabarap (122100435): GABA(A) receptor-associated protein [K08341]
* Gabarapl1 (122102816): GABA(A) receptor-associated protein [K08341]
* Gabarapl2 (122126140): GABA(A) receptor-associated protein [K08341]
* Araf (122098764): serine/threonine-protein kinase A-Raf [K08845; EC 2.7.11.1]
* Plk2 (122117262): serine/threonine-protein kinase PLK2 [K08861; EC 2.7.11.21]
* Plk3 (122106086): serine/threonine-protein kinase PLK3 [K08862; EC 2.7.11.21]
* 122110937: LOW QUALITY PROTEIN: serine/threonine-protein kinase PLK4-like [K08863; EC 2.7.11.21]
* Plk4 (122111999): serine/threonine-protein kinase PLK4 isoform X1 [K08863; EC 2.7.11.21]
* 122119159: casein kinase I isoform X1 [K08960; EC 2.7.11.1]
* Foxg1 (122106136): forkhead box protein G1 [K09385]
* Foxo3 (122104495): forkhead box protein O3 [K09408]
* Ccng2 (122106764): cyclin G2 [K10146]
* 122102140: G1/S-specific cyclin-D2 [K10151]
* Fbxo32 (122102377): F-box protein 25/32 [K10305]
* Fbxo25 (122116219): F-box protein 25/32 [K10305]
* Rag1 (122117923): V(D)J recombination-activating protein 1 [K10628; EC 2.3.2.27]
* Rag2 (122117873): recombination-activating protein 2 [K10988]
* Sirt1 (122122290): NAD-dependent protein deacetylase sirtuin-1 isoform X1 [K11411; EC 2.3.1.286]
* Setd7 (122127063): histone-lysine N-methyltransferase SETD7 [K11431; EC 2.1.1.364]
* Prmt1 (122125871): protein arginine N-methyltransferase 1 isoform X1 [K11434; EC 2.1.1.319]
* Usp7 (122123776): ubiquitin carboxyl-terminal hydrolase 7 isoform X1 [K11838; EC 3.4.19.12]
* Foxo4 (122120618): forkhead box protein O4 [K12358]
* Sgk1 (122107005): serine/threonine-protein kinase Sgk1 isoform X1 [K13302; EC 2.7.11.1]
* 122114215: serine/threonine-protein kinase Sgk1-like [K13302; EC 2.7.11.1]
* Sgk2 (122120172): serine/threonine-protein kinase Sgk2 isoform X1 [K13303; EC 2.7.11.1]
* 122095873: serine/threonine-protein kinase Sgk3 [K13304; EC 2.7.11.1]
* Tgfb1 (122097410): transforming growth factor beta-1 proprotein [K13375]
* Tgfb2 (122109464): transforming growth factor beta-2 proprotein isoform X1 [K13376]
* Tgfb3 (122118877): transforming growth factor beta-3 proprotein isoform X1 [K13377]
* Homer3 (122100827): homer protein homolog 3 isoform X1 [K15010]
* Homer2 (122101462): homer protein homolog 2 isoform X1 [K15010]
* Homer1 (122117218): homer protein homolog 1 [K15010]
* Bnip3 (122101843): BCL2/adenovirus E1B 19 kDa protein-interacting protein 3 [K15464]
* Bcl6 (122097260): B-cell lymphoma 6 protein isoform X1 [K15618]
* Irs1 (122107464): insulin receptor substrate 1 [K16172]
* Rbl2 (122116275): retinoblastoma-like protein 2 isoform X1 [K16332]
* Bcl2l11 (122121284): bcl-2-like protein 11 isoform X1 [K16341]
* 122113664: insulin receptor substrate 1-like [K17445]
* Irs4 (122116357): insulin receptor substrate 4 [K17446]
* Klf2 (122100294): LOW QUALITY PROTEIN: Krueppel-like factor 2 [K17845]
* Foxo6 (122109247): forkhead box protein O6 [K17847]
* Agap2 (122124024): arf-GAP with GTPase, ANK repeat and PH domain-containing protein 2 isoform X1 [K17848]
* Ccnb2 (122114500): G2/mitotic-specific cyclin-B2 [K21770]
* Ccnb3 (122121039): G2/mitotic-specific cyclin-B3 [K21771]
* Smad3 (122114693): mothers against decapentaplegic homolog 3 [K23605]
* Depp1 (122122279): protein DEPP1 [K27679]
